Penicillin and cephalosporin biosynthesis - Limosilactobacillus pontis
KEGG pathway lpon00311
Organism: Limosilactobacillus pontis (Prokaryotes > Bacteria > Bacilli > Limosilactobacillus)
Derived from the reference map by orthology, which does not show that the pathway is active here.
Class: Metabolism > Biosynthesis of other secondary metabolites

Reactions:
Penicillin => 6-Aminopenicillanate. Penicillin + H2O <=> Carboxylate + 6-Aminopenicillanate (R02170, EC 3.5.1.11). Catalysed by penicillin V amidase: LP475_01265.
Penicillin => Penicilloic acid. Penicillin + H2O <=> Penicilloic acid (R06363, EC 3.5.2.6). Catalysed by beta-lactamase class A: LP475_07075.
